Organism: Ananas comosus
Source: MapMan bin assignment (PLAZA 5.0)

Genes assigned to this bin (1):
- Aco003649

MapMan bin: Cell cycle organisation > mitosis and meiosis > meiotic recombination > meiotic crossover > RTR Holliday junction dissolution complex > non-catalytic component RMI1
Identifier: 13.3.5.5.3.3
Parent bin: Cell cycle organisation > mitosis and meiosis > meiotic recombination > meiotic crossover > RTR Holliday junction dissolution complex
